Organism: Frateuria aurantia DSM 6220, genome GCF_000242255.2 (Gammaproteobacteria); 10 of 18 orthologous groups of one pathway present.

- GlpA, Glycerol-3-phosphate dehydrogenase (COG0578; EC 1.1.5.3): FRAAU_RS02815 (WP_041270766.1, 498 aa)
  a quinone + sn-glycerol 3-phosphate = dihydroxyacetone phosphate + a quinol
- GpsA, Glycerol-3-phosphate dehydrogenase (COG0240; EC 1.1.1.94): FRAAU_RS15605 (WP_014404486.1, 342 aa)
  (1) sn-glycerol 3-phosphate + NAD(+) = dihydroxyacetone phosphate + NADH + H(+). (2) sn-glycerol 3-phosphate + NADP(+) = dihydroxyacetone phosphate + NADPH + H(+)
- Idi, Isopentenyldiphosphate isomerase (COG1443; EC 5.3.3.2): FRAAU_RS15825 (WP_014404530.1, 203 aa)
  isopentenyl diphosphate = dimethylallyl diphosphate
- Dxr, 1-deoxy-D-xylulose 5-phosphate reductoisomerase (COG0743; EC 1.1.1.267): FRAAU_RS03535 (WP_014402196.1, 391 aa)
  2-C-methyl-D-erythritol 4-phosphate + NADP(+) = 1-deoxy-D-xylulose 5-phosphate + NADPH + H(+)
- IspA, Geranylgeranyl pyrophosphate synthase (COG0142; EC 2.5.1.10): FRAAU_RS14805 (WP_014404326.1, 332 aa), FRAAU_RS15870 (WP_041270642.1, 300 aa)
  isopentenyl diphosphate + (2E)-geranyl diphosphate = (2E,6E)-farnesyl diphosphate + diphosphate
- IspD, 2-C-methyl-D-erythritol 4-phosphate cytidylyltransferase (COG1211; EC 2.7.7.60): FRAAU_RS09295 (WP_014403275.1, 230 aa)
  2-C-methyl-D-erythritol 4-phosphate + CTP + H(+) = 4-CDP-2-C-methyl-D-erythritol + diphosphate
- IspE, 4-diphosphocytidyl-2-C-methyl-D-erythritol 2-phosphate synthase (COG1947; EC 2.7.1.148): FRAAU_RS02960 (WP_014402085.1, 465 aa)
  4-CDP-2-C-methyl-D-erythritol + ATP = 4-CDP-2-C-methyl-D-erythritol 2-phosphate + ADP + H(+)
- IspF, 2-C-methyl-D-erythritol 2,4-cyclodiphosphate synthase (COG0245; EC 4.6.1.12): FRAAU_RS09290 (WP_014403274.1, 169 aa)
  4-CDP-2-C-methyl-D-erythritol 2-phosphate = 2-C-methyl-D-erythritol 2,4-cyclic diphosphate + CMP
- IspG, 4-hydroxy-3-methylbut-2-enyl diphosphate synthase IspG/GcpE (COG0821; EC 1.17.7.1;EC 1.17.7.3): FRAAU_RS04170 (WP_014402321.1, 421 aa)
  (2E)-4-hydroxy-3-methylbut-2-enyl diphosphate + 2 oxidized [2Fe-2S]-[ferredoxin] + H2O = 2-C-methyl-D-erythritol 2,4-cyclic diphosphate + 2 reduced [2Fe-2S]-[ferredoxin] + H(+); (2E)-4-hydroxy-3-methylbut-2-enyl diphosphate + oxidized [flavodoxin] + H2O + 2 H(+) = 2-C-methyl-D-erythritol 2,4-cyclic diphosphate + reduced [flavodoxin]
- IspH, 4-Hydroxy-3-methylbut-2-enyl diphosphate reductase IspH (COG0761; EC 1.17.7.4): FRAAU_RS12905 (WP_014403953.1, 331 aa)
  (1) isopentenyl diphosphate + 2 oxidized [2Fe-2S]-[ferredoxin] + H2O = (2E)-4-hydroxy-3-methylbut-2-enyl diphosphate + 2 reduced [2Fe-2S]-[ferredoxin] + 2 H(+). (2) dimethylallyl diphosphate + 2 oxidized [2Fe-2S]-[ferredoxin] + H2O = (2E)-4-hydroxy-3-methylbut-2-enyl diphosphate + 2 reduced [2Fe-2S]-[ferredoxin] + 2 H(+)
Not found in this genome: DAK1 (COG2376), GldA (COG0371), PksG (COG3425), HMG1 (COG1257), ERG12 (COG1577), ERG8 (COG3890), MVD1 (COG3407), LldD (COG1304)

Pathway or system: Isoprenoid biosynthesis.
